A KEGG organism pathway
Organism: Streptomyces coelicolor (Prokaryotes > Bacteria > Actinomycetota > Streptomyces)
The steps and any description are KEGG's general ones. This genome's genes are matched to them by orthology.

Reaction sequence 1 (genes listed for only part of it)
Step 1: Sedoheptulose 7-phosphate <=> D-glycero-beta-D-manno-Heptose 7-phosphate (R05645, EC 5.3.1.28). Catalysed by D-sedoheptulose 7-phosphate isomerase: SC2G5.07 (SCO6186).
Step 2: D-glycero-beta-D-manno-Heptose 7-phosphate => D-glycero-beta-D-manno-Heptose 1,7-bisphosphate. ATP + D-glycero-beta-D-manno-Heptose 7-phosphate <=> ADP + D-glycero-beta-D-manno-Heptose 1,7-bisphosphate (R05646, EC 2.7.1.167). Catalysed by D-beta-D-heptose 7-phosphate kinase / D-beta-D-heptose 1-phosphate adenosyltransferase: SC2G5.08 (SCO6187).
Step 3: D-glycero-beta-D-manno-Heptose 1,7-bisphosphate => D-glycero-beta-D-manno-Heptose 1-phosphate. D-glycero-beta-D-manno-Heptose 1,7-bisphosphate + H2O <=> D-glycero-beta-D-manno-Heptose 1-phosphate + Orthophosphate (R05647, EC 3.1.3.82). Catalysed by D-glycero-D-manno-heptose 1,7-bisphosphate phosphatase: SC2G5.03 (SCO6182).
Step 4: D-glycero-beta-D-manno-Heptose 1-phosphate => ADP-D-glycero-beta-D-manno-heptose. ATP + D-glycero-beta-D-manno-Heptose 1-phosphate <=> Diphosphate + ADP-D-glycero-beta-D-manno-heptose (R05644, EC 2.7.7.70). Catalysed by D-beta-D-heptose 7-phosphate kinase / D-beta-D-heptose 1-phosphate adenosyltransferase: SC2G5.08.
Step 5: ADP-D-glycero-beta-D-manno-heptose => ADP-L-glycero-beta-D-manno-heptose. Reaction R05176. No gene is listed for this step.

Reaction sequence 2 (genes listed for only part of it)
Step 1: D-Glucose 1-phosphate => dTDP-glucose. Reaction R02328. No gene is listed for this step.
Step 2: dTDP-glucose => dTDP-4-oxo-6-deoxy-D-glucose. dTDP-glucose <=> dTDP-4-oxo-6-deoxy-D-glucose + H2O (R06513, EC 4.2.1.46). Catalysed by dTDP-glucose 4,6-dehydratase: SCF81.08c (SCO0749), SC6C5.15 (SCO6179), SC9H11.24 (SCO7370).
Step 3: dTDP-4-oxo-6-deoxy-D-glucose <=> dTDP-4-dehydro-beta-L-rhamnose (R06514, EC 5.1.3.13). Catalysed by dTDP-4-dehydrorhamnose 3,5-epimerase: SCF62.26 (SCO0400).
Step 4: dTDP-4-dehydro-beta-L-rhamnose => dTDP-L-rhamnose. dTDP-L-rhamnose + NADP+ <=> dTDP-4-dehydro-beta-L-rhamnose + NADPH + H+ (R02777, EC 1.1.1.133). Catalysed by dTDP-4-dehydrorhamnose reductase: SC8A11.22 (SCO7194).

Reaction sequence 3 (genes listed for only part of it)
Step 1: Sedoheptulose 7-phosphate <=> D-glycero-alpha-D-manno-Heptose 7-phosphate (R09769, EC 5.3.1.28). Catalysed by D-sedoheptulose 7-phosphate isomerase: SC2G5.07.
Step 2: D-glycero-alpha-D-manno-Heptose 7-phosphate => D-glycero-alpha-D-manno-Heptose 1,7-bisphosphate. Reaction R09770. No gene is listed for this step.
Step 3: D-glycero-alpha-D-manno-Heptose 1,7-bisphosphate => D-glycero-alpha-D-manno-Heptose 1-phosphate. D-glycero-alpha-D-manno-Heptose 1,7-bisphosphate + H2O <=> D-glycero-alpha-D-manno-Heptose 1-phosphate + Orthophosphate (R09771, EC 3.1.3.83). Catalysed by D-glycero-D-manno-heptose 1,7-bisphosphate phosphatase: SC2G5.03.
Step 4: D-glycero-alpha-D-manno-Heptose 1-phosphate => GDP-D-glycero-alpha-D-manno-heptose. Reaction R09772. No gene is listed for this step.

Further reactions
* UDP-glucose => UDP-glucuronate. UDP-glucose + H2O + 2 NAD+ <=> UDP-glucuronate + 2 NADH + 2 H+ (R00286, EC 1.1.1.22). Catalysed by UDPglucose 6-dehydrogenase: SCBAC19G2.07 (SCO3052).
* N-Acetyl-D-mannosamine 6-phosphate <=> N-Acetylneuraminate 9-phosphate. N-Acetylneuraminate 9-phosphate + Orthophosphate <=> N-Acetyl-D-mannosamine 6-phosphate + Phosphoenolpyruvate + H2O (R04435, EC 2.5.1.56). Catalysed by N-acetylneuraminate synthase: 2SCK8.07 (SCO4881).
* D-Glucose 1-phosphate <=> CDP-glucose. CTP + D-Glucose 1-phosphate <=> Diphosphate + CDP-glucose (R00956, EC 2.7.7.33). Catalysed by glucose-1-phosphate cytidylyltransferase: SCF62.19 (SCO0393).
* UDP-N-acetyl-alpha-D-glucosamine => UDP-N-acetyl-2-amino-2-deoxy-D-glucuronate. UDP-N-acetyl-alpha-D-glucosamine + 2 NAD+ + H2O <=> UDP-N-acetyl-2-amino-2-deoxy-D-glucuronate + 2 NADH + 2 H+ (R00421, EC 1.1.1.136). Catalysed by UDP-N-acetyl-D-glucosamine dehydrogenase: SCD63.05c (SCO4773), SCK7.23 (SCO5050).
* N-Acetyl-D-mannosamine => N-Acetylneuraminate. N-Acetylneuraminate + Orthophosphate <=> N-Acetyl-D-mannosamine + Phosphoenolpyruvate + H2O (R01804, EC 2.5.1.56). Catalysed by N-acetylneuraminate synthase: 2SCK8.07.
* D-Mannose 1-phosphate <=> GDP-mannose. GTP + D-Mannose 1-phosphate <=> Diphosphate + GDP-mannose (R00885, EC 2.7.7.13). Catalysed by mannose-1-phosphate guanylyltransferase: SCE34.20c (SCO3039); mannose-1-phosphate guanylyltransferase / phosphomannomutase: SC1A8A.08c (SCO1388).
* D-Glucose 1-phosphate <=> UDP-glucose. UTP + D-Glucose 1-phosphate <=> Diphosphate + UDP-glucose (R00289, EC 2.7.7.9). Catalysed by UTP--glucose-1-phosphate uridylyltransferase: gtaB (SCO3182).
* N-Acetyl-alpha-D-glucosamine 1-phosphate => UDP-N-acetyl-alpha-D-glucosamine. UTP + N-Acetyl-alpha-D-glucosamine 1-phosphate <=> Diphosphate + UDP-N-acetyl-alpha-D-glucosamine (R00416, EC 2.7.7.23). Catalysed by bifunctional UDP-N-acetylglucosamine pyrophosphorylase / glucosamine-1-phosphate N-acetyltransferase: SCE66.01 (SCO3122).

Name of this pathway: O-Antigen nucleotide sugar biosynthesis - Streptomyces coelicolor
KEGG pathway sco00541
Class: Metabolism > Glycan biosynthesis and metabolism
